Cell cycle organisation > DNA replication > elongation > DNA polymerase delta complex > component POLD2
Oryza sativa Kitaake, MapMan bin assignment (PLAZA 5.0)

Identifier: 13.2.3.2.2
Parent bin: Cell cycle organisation > DNA replication > elongation > DNA polymerase delta complex

Genes assigned to this bin (1):
- OsKitaake03g024300
